Alanine and Aspartate Metabolism in Acidithiobacillus caldus ATCC 51756
Subsystem of EMBL GEMs Acidithiobacillus caldus ATCC 51756, a genome-scale metabolic model of Acidithiobacillus caldus ATCC 51756. It holds 4 reactions and 4 genes.
The model file names no subsystems; reactions are grouped by the subsystem or pathway that their identifiers have in BiGG, VMH, KEGG or MetaCyc, so a group may be only a fragment of its pathway.

- L-Alanine <-> D-Alanine in the cytosol. Alanine racemase (EC 5.1.1.1), encoded by WP_004870208.1.
- 2-Oxoglutarate + L-Alanine <-> L-Glutamate + Pyruvate in the cytosol. L-alanine transaminase (EC 2.6.1.2), encoded by WP_004870360.1.
- 2-Oxoglutarate + L-Aspartate <-> L-Glutamate + Oxaloacetate in the cytosol. Aspartate transaminase (EC 2.6.1.1), encoded by WP_004871319.1.
- L-Aspartate + H2O + O2 -> Hydrogen peroxide + Ammonium + Oxaloacetate in the cytosol. L-aspartate oxidase (EC 1.4.3.2), encoded by WP_004868457.1.